Tyrosine metabolism - Synechocystis sp. PCC 6803
KEGG pathway syz00350
Organism: Synechocystis sp. PCC 6803 (Prokaryotes > Bacteria > Cyanobacteriota > Synechocystis)
Derived from the reference map by orthology, which does not show that the pathway is active here.
Class: Metabolism > Amino acid metabolism

[Reactions]
L-Tyrosine <=> 3-(4-Hydroxyphenyl)pyruvate. L-Tyrosine + 2-Oxoglutarate <=> 3-(4-Hydroxyphenyl)pyruvate + L-Glutamate (R00734, EC 2.6.1.1, 2.6.1.9). Catalysed by aspartate aminotransferase: aspC (MYO_123210); histidinol-phosphate aminotransferase: hisC (MYO_112970).
3-(4-Hydroxyphenyl)pyruvate => Homogentisate. 3-(4-Hydroxyphenyl)pyruvate + Oxygen <=> Homogentisate + CO2 (R02521, EC 1.13.11.27). Catalysed by 4-hydroxyphenylpyruvate dioxygenase: ppd (MYO_126260).
Succinate semialdehyde => Succinate. Succinate semialdehyde + NAD+ + H2O <=> Succinate + NADH + H+ (R00713, EC 1.2.1.16). Catalysed by succinate-semialdehyde dehydrogenase / glutarate-semialdehyde dehydrogenase: gabD (MYO_121460).
Succinate semialdehyde => Succinate. Succinate semialdehyde + NADP+ + H2O <=> Succinate + NADPH + H+ (R00714, EC 1.2.1.16, 1.2.1.79). Catalysed by succinate-semialdehyde dehydrogenase / glutarate-semialdehyde dehydrogenase: gabD.
3,4-Dihydroxyphenylethyleneglycol <=> 3,4-Dihydroxymandelaldehyde. 3,4-Dihydroxyphenylethyleneglycol + NAD+ <=> 3,4-Dihydroxymandelaldehyde + NADH + H+ (R04880, EC 1.1.1.1). Catalysed by S-(hydroxymethyl)glutathione dehydrogenase / alcohol dehydrogenase: MYO_15950.
